One subsystem of EMBL GEMs Draconibacterium orientale FH5, a genome-scale metabolic model of Draconibacterium orientale FH5: 6 reactions and 8 genes.
The model file names no subsystems; reactions are grouped by the subsystem or pathway that their identifiers have in BiGG, VMH, KEGG or MetaCyc, so a group may be only a fragment of its pathway.

1. Quinon:iron(III) oxidoreductase
   2 Fe3+ [extracellular space] + Ubiquinol [cytosol] => 2 Fe2+ [extracellular space] + 2 H+ [extracellular space] + Ubiquinone [cytosol]

2. NADH dehydrogenase
   3 H+ [cytosol] + Nicotinamide adenine dinucleotide - reduced [cytosol] + Ubiquinone [cytosol] => Nicotinamide adenine dinucleotide [cytosol] + 2 H+ [extracellular space] + Ubiquinol [cytosol]
   Genes: BMW53_RS17320 [WP_038555385_1] or BMW53_RS17325 [WP_038563716_1] or BMW53_RS05175 [WP_074780288_1]

3. Ferredoxin NADH linked hydrogenase
   3 H+ + Nicotinamide adenine dinucleotide - reduced + Ferredoxin (reduced form 4:2) => 2 H2 + Nicotinamide adenine dinucleotide + Ferredoxin (oxidized form 4:2)  (cytosol)
   Genes: BMW53_RS19675 [WP_038555489_1] and BMW53_RS19680 [WP_038555492_1] and BMW53_RS19685 [WP_038555498_1]

4. Ferredoxin NADPH linked hydrogenase
   2 H2 + Nicotinamide adenine dinucleotide phosphate + Ferredoxin (oxidized form 4:2) <=> 3 H+ + Nicotinamide adenine dinucleotide phosphate - reduced + Ferredoxin (reduced form 4:2)  (cytosol)
   Genes: BMW53_RS19675 [WP_038555489_1] and BMW53_RS19680 [WP_038555492_1] and BMW53_RS19685 [WP_038555498_1]

5. Rubredoxin oxidoreductase
   Nicotinamide adenine dinucleotide - reduced + 2 Rubredoxin oxidized => H+ + Nicotinamide adenine dinucleotide + 2 Rubredoxin reduced  (cytosol)
   Genes: BMW53_RS21440 [WP_038554632_1] and BMW53_RS06230 [WP_038556588_1]

6. Rubredoxin oxygen reductase
   4 H+ + O2 + 4 Rubredoxin reduced => 2 H2O + 4 Rubredoxin oxidized  (cytosol)

Genes: BMW53_RS19675, BMW53_RS19680, BMW53_RS19685, BMW53_RS17320, BMW53_RS17325, BMW53_RS05175, BMW53_RS21440, BMW53_RS06230

Subsystem: Energy Metabolism